Pathway: Folate biosynthesis - Planctobacterium marinum
KEGG pathway pmaw00790
Organism: Planctobacterium marinum (Prokaryotes > Bacteria > other Gammaproteobacteria > Planctobacterium)
Genes are placed on KEGG's reference pathway by orthology. The organism may not use every step.
Class: Metabolism > Metabolism of cofactors and vitamins

[Tetrahydrofolate biosynthesis, GTP => THF (module M00126, complete in this genome)]
1. GTP => Formamidopyrimidine nucleoside triphosphate. GTP + H2O <=> Formamidopyrimidine nucleoside triphosphate (R00428, EC 3.5.4.16). Catalysed by GTP cyclohydrolase IA: folE_2 (MACH26_37010), folE_1 (MACH26_20350).
2. Formamidopyrimidine nucleoside triphosphate => 2,5-Diaminopyrimidine nucleoside triphosphate. Formamidopyrimidine nucleoside triphosphate + H2O <=> 2,5-Diaminopyrimidine nucleoside triphosphate + Formate (R05046, EC 3.5.4.16). Catalysed by GTP cyclohydrolase IA: folE_2, folE_1.
3. 2,5-Diaminopyrimidine nucleoside triphosphate <=> 2,5-Diamino-6-(5'-triphosphoryl-3',4'-trihydroxy-2'-oxopentyl)-amino-4-oxopyrimidine (R05048, EC 3.5.4.16). Catalysed by GTP cyclohydrolase IA: folE_2, folE_1.
4. 2,5-Diamino-6-(5'-triphosphoryl-3',4'-trihydroxy-2'-oxopentyl)-amino-4-oxopyrimidine => 7,8-Dihydroneopterin 3'-triphosphate. 7,8-Dihydroneopterin 3'-triphosphate + H2O <=> 2,5-Diamino-6-(5'-triphosphoryl-3',4'-trihydroxy-2'-oxopentyl)-amino-4-oxopyrimidine (R04639, EC 3.5.4.16). Catalysed by GTP cyclohydrolase IA: folE_2, folE_1.
5. 7,8-Dihydroneopterin 3'-triphosphate => Dihydroneopterin phosphate. 7,8-Dihydroneopterin 3'-triphosphate + H2O <=> Dihydroneopterin phosphate + Diphosphate (R04638, EC 3.6.1.67). Catalysed by dihydroneopterin triphosphate diphosphatase: ntpA (MACH26_28320).
6. Dihydroneopterin phosphate => 7,8-Dihydroneopterin. Reaction R04621. No gene is listed for this step.
Alternative to steps 5-6: 7,8-Dihydroneopterin 3'-triphosphate => 7,8-Dihydroneopterin. 7,8-Dihydroneopterin 3'-triphosphate + 3 H2O <=> 7,8-Dihydroneopterin + 3 Orthophosphate (R04620, EC 3.1.3.1). Catalysed by alkaline phosphatase: phoA (MACH26_34270), MACH26_34280; alkaline phosphatase D: phoD (MACH26_34520).
7. 7,8-Dihydroneopterin => 6-(Hydroxymethyl)-7,8-dihydropterin. 7,8-Dihydroneopterin <=> Glycolaldehyde + 6-(Hydroxymethyl)-7,8-dihydropterin (R03504, EC 4.1.2.25). Catalysed by 7,8-dihydroneopterin aldolase/epimerase/oxygenase: folB (MACH26_08050).
8. 6-(Hydroxymethyl)-7,8-dihydropterin => 6-Hydroxymethyl-7,8-dihydropterin diphosphate. ATP + 6-(Hydroxymethyl)-7,8-dihydropterin <=> AMP + 6-Hydroxymethyl-7,8-dihydropterin diphosphate (R03503, EC 2.7.6.3). Catalysed by 2-amino-4-hydroxy-6-hydroxymethyldihydropteridine diphosphokinase: MACH26_02240.
9. From the product of step 7: 6-(Hydroxymethyl)-7,8-dihydropterin => Dihydropteroate. 6-(Hydroxymethyl)-7,8-dihydropterin + 4-Aminobenzoate <=> Dihydropteroate + H2O (R03066, EC 2.5.1.15). Catalysed by dihydropteroate synthase: folP (MACH26_15690).
10. From the product of step 8: 6-Hydroxymethyl-7,8-dihydropterin diphosphate => Dihydropteroate. 6-Hydroxymethyl-7,8-dihydropterin diphosphate + 4-Aminobenzoate <=> Diphosphate + Dihydropteroate (R03067, EC 2.5.1.15). Catalysed by dihydropteroate synthase: folP.
11. Dihydropteroate => Dihydrofolate. ATP + Dihydropteroate + L-Glutamate <=> ADP + Orthophosphate + Dihydrofolate (R02237, EC 6.3.2.12, 6.3.2.17). Catalysed by dihydrofolate synthase / folylpolyglutamate synthase: folC (MACH26_29370).
12. Dihydrofolate <=> Tetrahydrofolate. Tetrahydrofolate + NAD+ <=> Dihydrofolate + NADH + H+ (R00936, EC 1.5.1.3). Catalysed by dihydrofolate reductase: folA (MACH26_09310); dihydromonapterin reductase / dihydrofolate reductase: MACH26_10360. Alternatively: Tetrahydrofolate + NADP+ <=> Dihydrofolate + NADPH + H+ (R00939, EC 1.5.1.3). Catalysed by dihydrofolate reductase: folA; dihydromonapterin reductase / dihydrofolate reductase: MACH26_10360.

[Molybdenum cofactor biosynthesis, GTP => molybdenum cofactor (module M00880, complete in this genome)]
1. GTP => (8S)-3',8-Cyclo-7,8-dihydroguanosine 5'-triphosphate. GTP + S-Adenosyl-L-methionine + Reduced acceptor <=> (8S)-3',8-Cyclo-7,8-dihydroguanosine 5'-triphosphate + 5'-Deoxyadenosine + L-Methionine + Acceptor (R09394, EC 4.1.99.22). Catalysed by GTP 3',8-cyclase: moaA (MACH26_23960).
2. (8S)-3',8-Cyclo-7,8-dihydroguanosine 5'-triphosphate => Precursor Z. (8S)-3',8-Cyclo-7,8-dihydroguanosine 5'-triphosphate + H2O <=> Precursor Z + Diphosphate (R11372, EC 4.6.1.17). Catalysed by cyclic pyranopterin monophosphate synthase: moaC (MACH26_23940).
3. Precursor Z => Molybdopterin. Precursor Z + 2 Thiocarboxy-[sulfur-carrier protein] <=> Molybdopterin + 2 Sulfur-carrier protein (R09395, EC 2.8.1.12). Catalysed by molybdopterin synthase catalytic subunit: moaE (MACH26_23920).
4. Molybdopterin => Adenylated molybdopterin. ATP + Molybdopterin <=> Diphosphate + Adenylated molybdopterin (R09726, EC 2.7.7.75). Catalysed by molybdopterin adenylyltransferase: MACH26_23950.
5. Adenylated molybdopterin => Molybdoenzyme molybdenum cofactor. Adenylated molybdopterin + Molybdate <=> Molybdoenzyme molybdenum cofactor + AMP + H2O (R09735, EC 2.10.1.1). Catalysed by molybdopterin molybdotransferase: MACH26_24100.

[PreQ1 biosynthesis, GTP => 7-Aminomethyl-7-deazaguanine (module M00988, partly present)]
1. GTP => Formamidopyrimidine nucleoside triphosphate. Reaction R00428 (folE_2, folE_1), as in step 1 of module M00126.
2. Formamidopyrimidine nucleoside triphosphate => 2,5-Diaminopyrimidine nucleoside triphosphate. Reaction R05046 (folE_2, folE_1), as in step 2 of module M00126.
3. 2,5-Diaminopyrimidine nucleoside triphosphate => 2,5-Diamino-6-(5'-triphosphoryl-3',4'-trihydroxy-2'-oxopentyl)-amino-4-oxopyrimidine. Reaction R05048 (folE_2, folE_1), as in step 3 of module M00126.
4. 2,5-Diamino-6-(5'-triphosphoryl-3',4'-trihydroxy-2'-oxopentyl)-amino-4-oxopyrimidine => 7,8-Dihydroneopterin 3'-triphosphate. Reaction R04639 (folE_2, folE_1), as in step 4 of module M00126.
5. 7,8-Dihydroneopterin 3'-triphosphate => 6-Carboxy-5,6,7,8-tetrahydropterin. Reaction R09959. No gene is listed for this step.
6. 6-Carboxy-5,6,7,8-tetrahydropterin => 7-Carboxy-7-carbaguanine. 6-Carboxy-5,6,7,8-tetrahydropterin <=> 7-Carboxy-7-carbaguanine + Ammonia (R10002, EC 4.3.99.3). Catalysed by 7-carboxy-7-deazaguanine synthase: queE (MACH26_29940).
7. 7-Carboxy-7-carbaguanine => 7-Cyano-7-carbaguanine. 2 ATP + Ammonia + 7-Carboxy-7-carbaguanine <=> 2 AMP + 2 Diphosphate + 7-Cyano-7-carbaguanine (R09978, EC 6.3.4.20). Catalysed by 7-cyano-7-deazaguanine synthase: queC (MACH26_29950).
8. 7-Cyano-7-carbaguanine => 7-Aminomethyl-7-carbaguanine. 7-Aminomethyl-7-carbaguanine + 2 NADP+ <=> 7-Cyano-7-carbaguanine + 2 NADPH + 2 H+ (R07605, EC 1.7.1.13). Catalysed by 7-cyano-7-deazaguanine reductase: queF (MACH26_31610).

[Further reactions]
GTP => 2,5-Diamino-6-(5-phospho-D-ribosylamino)pyrimidin-4(3H)-one. GTP + 4 H2O <=> Formate + 2,5-Diamino-6-(5-phospho-D-ribosylamino)pyrimidin-4(3H)-one + 2 Orthophosphate (R00425, EC 3.5.4.25). Catalysed by GTP cyclohydrolase II: MACH26_40470; 3,4-dihydroxy 2-butanone 4-phosphate synthase / GTP cyclohydrolase II: ribB (MACH26_30700).
7,8-Dihydroneopterin 3'-triphosphate <=> 7,8-Dihydromonapterin 3'-triphosphate (R11082, EC 5.1.99.7). Catalysed by D-erythro-7,8-dihydroneopterin triphosphate epimerase: folX (MACH26_14490).
7,8-Dihydroneopterin => 7,8-Dihydroxanthopterin. 7,8-Dihydroneopterin + Oxygen <=> 7,8-Dihydroxanthopterin + Formate + Glycolaldehyde (R11037, EC 1.13.11.81). Catalysed by 7,8-dihydroneopterin aldolase/epimerase/oxygenase: folB.
7,8-Dihydroneopterin <=> 7,8-Dihydromonapterin (R11073, EC 5.1.99.8). Catalysed by 7,8-dihydroneopterin aldolase/epimerase/oxygenase: folB.
7,8-Dihydromonapterin => 5,6,7,8-Tetrahydromonapterin. 5,6,7,8-Tetrahydromonapterin + NADP+ <=> 7,8-Dihydromonapterin + NADPH + H+ (R11019, EC 1.5.1.50). Catalysed by dihydromonapterin reductase / dihydrofolate reductase: MACH26_10360.
Dihydrofolate <=> Folate. Dihydrofolate + NAD+ <=> Folate + NADH + H+ (R02235, EC 1.5.1.3). Catalysed by dihydrofolate reductase: folA.
Folate => Tetrahydrofolate. Tetrahydrofolate + 2 NAD+ <=> Folate + 2 NADH + 2 H+ (R00937, EC 1.5.1.3). Catalysed by dihydrofolate reductase: folA.
Tetrahydrofolate <=> THF-L-glutamate. ATP + Tetrahydrofolate + L-Glutamate <=> ADP + Orthophosphate + THF-L-glutamate (R00942, EC 6.3.2.17). Catalysed by dihydrofolate synthase / folylpolyglutamate synthase: folC.
Folate => Tetrahydrofolate. Tetrahydrofolate + 2 NADP+ <=> Folate + 2 NADPH + 2 H+ (R00940, EC 1.5.1.3). Catalysed by dihydrofolate reductase: folA.
Dihydrofolate <=> Folate. Dihydrofolate + NADP+ <=> Folate + NADPH + H+ (R02236, EC 1.5.1.3). Catalysed by dihydrofolate reductase: folA.
Tetrahydrobiopterin => 4a-Hydroxytetrahydrobiopterin. L-Phenylalanine + Tetrahydrobiopterin + Oxygen <=> L-Tyrosine + 4a-Hydroxytetrahydrobiopterin (R07211, EC 1.14.16.1). Catalysed by phenylalanine-4-hydroxylase: phhA (MACH26_14320).
4a-Hydroxytetrahydrobiopterin => Dihydrobiopterin. 4a-Hydroxytetrahydrobiopterin <=> Dihydrobiopterin + H2O (R04734, EC 4.2.1.96). Catalysed by 4a-hydroxytetrahydrobiopterin dehydratase: MACH26_25310.
7,8-Dihydrobiopterin => Tetrahydrobiopterin. Tetrahydrobiopterin + NADP+ <=> 7,8-Dihydrobiopterin + NADPH + H+ (R11765, EC 1.5.1.3). Catalysed by dihydrofolate reductase: folA.
Molybdoenzyme molybdenum cofactor => Guanylyl molybdenum cofactor. Molybdoenzyme molybdenum cofactor + GTP <=> Guanylyl molybdenum cofactor + Diphosphate (R11581, EC 2.7.7.77). Catalysed by molybdenum cofactor guanylyltransferase: mobA (MACH26_41270).
Molybdoenzyme molybdenum cofactor => Cytidylyl molybdenum cofactor. Molybdoenzyme molybdenum cofactor + CTP <=> Cytidylyl molybdenum cofactor + Diphosphate (R11582, EC 2.7.7.76). Catalysed by molybdenum cofactor cytidylyltransferase: mocA (MACH26_24160).
Chorismate => 4-Amino-4-deoxychorismate. Chorismate + L-Glutamine <=> 4-Amino-4-deoxychorismate + L-Glutamate (R01716, EC 2.6.1.85). Catalysed by para-aminobenzoate synthetase component I: pabB (MACH26_19970).
4-Amino-4-deoxychorismate => 4-Aminobenzoate. 4-Amino-4-deoxychorismate <=> 4-Aminobenzoate + Pyruvate (R05553, EC 4.1.3.38). Catalysed by 4-amino-4-deoxychorismate lyase: pabC (MACH26_21640).
THF-polyglutamate <=> THF-polyglutamate. ATP + THF-polyglutamate(n) + L-Glutamate <=> ADP + Orthophosphate + THF-polyglutamate(n+1) (R04241, EC 6.3.2.17). Catalysed by dihydrofolate synthase / folylpolyglutamate synthase: folC.

[Compounds on the reference map, across all species]
GTP; Tetrahydrofolate; 5-Phospho-alpha-D-ribose 1-diphosphate; 4-Hydroxybenzoate; Chorismate; Glycolaldehyde; Dihydrobiopterin; Tetrahydrobiopterin; Dihydrofolate; Folate; 4-Aminobenzoate; Sepiapterin; Dihydropteroate; 5,6,7,8-Tetrahydromethanopterin; 6-(Hydroxymethyl)-7,8-dihydropterin; 2,5-Diamino-6-(5-phospho-D-ribosylamino)pyrimidin-4(3H)-one; Pyrimidodiazepine; 7,8-Dihydrobiopterin; THF-polyglutamate; 6-Pyruvoyltetrahydropterin; 6-Lactoyl-5,6,7,8-tetrahydropterin; 6-Hydroxymethyl-7,8-dihydropterin diphosphate; 7,8-Dihydroneopterin; 7,8-Dihydroneopterin 3'-triphosphate; Formamidopyrimidine nucleoside triphosphate; 2,5-Diaminopyrimidine nucleoside triphosphate; Molybdopterin; Dihydroneopterin phosphate; Neopterin; 7,8-Dihydromethanopterin; 2,5-Diamino-6-(5'-triphosphoryl-3',4'-trihydroxy-2'-oxopentyl)-amino-4-oxopyrimidine; Biopterin; THF-L-glutamate; 4-Amino-4-deoxychorismate; 4a-Hydroxytetrahydrobiopterin; 7-Cyano-7-carbaguanine; 7-Aminomethyl-7-carbaguanine; Molybdoenzyme molybdenum cofactor; Precursor Z; Tetrahydrosarcinapterin; Adenylated molybdopterin; Guanylyl molybdenum cofactor; 6-Carboxy-5,6,7,8-tetrahydropterin; 7-Carboxy-7-carbaguanine; L-threo-Tetrahydrobiopterin; 4-(beta-D-Ribofuranosyl)aniline 5'-phosphate; N-[(7,8-Dihydropterin-6-yl)methyl]-4-(beta-D-ribofuranosyl)aniline 5'-phosphate; 7,8-Dihydroneopterin 2'-phosphate; 7,8-Dihydroneopterin 2',3'-cyclic phosphate; 5,6,7,8-Tetrahydromonapterin; 7,8-Dihydromonapterin; 7,8-Dihydroxanthopterin; 7,8-Dihydromonapterin 3'-triphosphate; 4-(beta-D-Ribofuranosyl)phenol 5'-phosphate; (8S)-3',8-Cyclo-7,8-dihydroguanosine 5'-triphosphate; Cytidylyl molybdenum cofactor; Thio-molybdenum cofactor; 6-(1'-Hydroxy-2'-oxopropyl)-tetrahydropterin

[Modules complete in this genome]
Tetrahydrofolate biosynthesis, GTP => THF (M00126)
Molybdenum cofactor biosynthesis, GTP => molybdenum cofactor (M00880)

[Related pathways]
Purine metabolism; Benzoate degradation; Phenylalanine, tyrosine and tryptophan biosynthesis; One carbon pool by folate; Methane metabolism
